EMBL GEMs Gordonia westfalica DSM 44215: Pentose phosphate pathway
Organism: Gordonia westfalica DSM 44215
9 reactions and 7 genes.
The model file names no subsystems; reactions are grouped by the subsystem or pathway that their identifiers have in BiGG, VMH, KEGG or MetaCyc, so a group may be only a fragment of its pathway.

reaction | equation | compartment | EC | gene rule | PMID
Glucose 6-phosphate dehydrogenase | D-Glucose 6-phosphate + NADP+ ⇌ 6-phospho-D-glucono-1,5-lactone + H+ + NADPH | cytosol | 1.1.1.49 | WP_074849010.1 | -
6-phosphogluconolactonase | 6-phospho-D-glucono-1,5-lactone + H2O → 6-Phospho-D-gluconate + H+ | cytosol | 3.1.1.31 | WP_074849012.1 | -
Phosphogluconate dehydrogenase | 6-Phospho-D-gluconate + NADP+ → CO2 + NADPH + D-Ribulose 5-phosphate | cytosol | 1.1.1.44 | WP_074848633.1 | -
Ribulose 5-phosphate 3-epimerase | D-Ribulose 5-phosphate ⇌ D-Xylulose 5-phosphate | cytosol | 5.1.3.1 | WP_074849024.1 | -
Transketolase | Alpha-D-Ribose 5-phosphate + D-Xylulose 5-phosphate ⇌ Glyceraldehyde 3-phosphate + Sedoheptulose 7-phosphate | cytosol | 2.2.1.1 | WP_074849008.1 | -
Transaldolase | Glyceraldehyde 3-phosphate + Sedoheptulose 7-phosphate ⇌ D-Erythrose 4-phosphate + D-Fructose 6-phosphate | cytosol | 2.2.1.2 | WP_074849009.1 | -
Transketolase | D-Erythrose 4-phosphate + D-Xylulose 5-phosphate ⇌ D-Fructose 6-phosphate + Glyceraldehyde 3-phosphate | cytosol | 2.2.1.1 | WP_074849008.1 | -
Ribose-5-phosphate isomerase | Alpha-D-Ribose 5-phosphate ⇌ D-Ribulose 5-phosphate | cytosol | 5.3.1.6 | WP_074849285.1 | -
Glucose 6 phosphate isomerase | D-Glucose 6-phosphate ⇌ Beta D glucose 6 phosphate | cytosol | 5.3.1.9 | - | -

Genes: WP_074849010.1, WP_074848633.1, WP_074849012.1, WP_074849024.1, WP_074849285.1, WP_074849009.1, WP_074849008.1